Lysine metabolism in Pseudomonas yangmingensis DSM 24213
Subsystem of EMBL GEMs Pseudomonas yangmingensis DSM 24213, a genome-scale metabolic model of Pseudomonas yangmingensis DSM 24213. It holds 16 reactions and 7 genes.
The model file names no subsystems; reactions are grouped by the subsystem or pathway that their identifiers have in BiGG, VMH, KEGG or MetaCyc, so a group may be only a fragment of its pathway.

1. Lysine oxygenase (LYSMO), EC 1.13.12.2
   L-Lysine + O2 -> CO2 + H+ + H2O + 5-Aminopentanamide  (cytosol)

2. APENTAMAH, EC 3.5.1.30
   H2O + 5-Aminopentanamide -> 5-Aminopentanoate + Ammonia  (cytosol)

3. 5-aminopentanoate:2-oxoglutarate aminotransferase (APTNAT), EC 2.6.1.48
   2-Oxoglutarate + 5-Aminopentanoate <-> L-Glutamate + 5-Oxopentanoate  (cytosol)
   Genes: WP_093473022.1

4. 2 aminoadipate transaminase (AATA), EC 2.6.1.39
   L-Glutamate + 2 Oxoadipate <-> 2-Oxoglutarate + L 2 Aminoadipate  (cytosol)

5. Glutarate-semialdehyde:NAD+ oxidoreductase (OXPTNDH), EC 1.2.1.20
   H2O + Nicotinamide adenine dinucleotide + 5-Oxopentanoate -> 2 H+ + Nicotinamide adenine dinucleotide - reduced + Glutarate  (cytosol)
   Genes: WP_093471751.1 or WP_093473025.1

6. Glutaryl-CoA synthetase (GLCOAS), EC 6.2.1.6
   ATP + Coenzyme A + Glutarate -> ADP + Phosphate + Glutaryl-CoA  (cytosol)
   Genes: WP_093477191.1

7. Glutaryl-CoA dehydrogenase (citosol) (GLUTCOADHc), EC 1.3.99.7
   Flavin adenine dinucleotide oxidized + H+ + Glutaryl-CoA -> Crotonoyl-CoA + CO2 + Flavin adenine dinucleotide reduced  (cytosol)
   Genes: WP_093472712.1

8. Lysine racemase (LYSRC), EC 5.1.1.9
   L-Lysine <-> D-Lysine  (cytosol)

9. D Lysinepyruvate aminotransferase (DLYSPYRAT)
   Pyruvate + D-Lysine <-> D-Alanine + 6-Amino-2-oxohexanoate  (cytosol)

10. PPD2CSPp spontaneous cyclization reaction (AOXHEXCYCL)
   6-Amino-2-oxohexanoate <-> H2O + Delta1-Piperideine-2-carboxylate  (cytosol)

11. L PipecolateNADP 2 oxidoreductase (1PPDCRc), EC 1.5.1.21
   H+ + Nicotinamide adenine dinucleotide phosphate - reduced + Delta1-Piperideine-2-carboxylate -> Nicotinamide adenine dinucleotide phosphate + L-Pipecolate  (cytosol)

12. L Pipecolateoxygen 1 6 oxidoreductase (LPCOXc), EC 1.5.3.7
   O2 + L-Pipecolate -> H+ + Hydrogen peroxide + 2,3,4,5-Tetrahydropyridine-2-carboxylate  (cytosol)

13. AAPSAS (AADSACYCL), EC 1.2.1.31, 1.4.1.18
   H+ + H2O + 2,3,4,5-Tetrahydropyridine-2-carboxylate <-> L 2 Aminoadipate 6 semialdehyde  (cytosol)

14. L-aminoadipate-semialdehyde dehydrogenase (NADH) (AASAD3), EC 1.2.1.31
   H2O + Nicotinamide adenine dinucleotide + L 2 Aminoadipate 6 semialdehyde -> 2 H+ + Nicotinamide adenine dinucleotide - reduced + L 2 Aminoadipate  (cytosol)

15. 2 Oxoadipatelipoamde 2 oxidoreductase decarboxylating and acceptor succinylating (OXOADLR), EC 1.2.4.2
   H+ + 2 Oxoadipate + Lipoamide -> CO2 + S-Glutaryldihydrolipoamide  (cytosol)
   Genes: WP_093477203.1

16. Glutaryl CoAdihydrolipoamide S succinyltransferase (GLCOASYNT), EC 2.3.1.61
   Coenzyme A + S-Glutaryldihydrolipoamide -> Dihydrolipoamide + Glutaryl-CoA  (cytosol)
   Genes: WP_093477208.1

Genes: WP_093473022.1, WP_093477191.1, WP_093477208.1, WP_093472712.1, WP_093477203.1, WP_093471751.1, WP_093473025.1